Flower development

Organism: Glycine max
Source: Plant Reactome R-GMA-9609102; GO: flower development (GO:0009908)

Inferred computationally, by protein orthology, from the curated rice pathway; names of forms and residue numbers follow that pathway's proteins.

Parent pathway: Reproductive structure development

Steps (the source gives no order):

Step 1: Translocation of FDML1:FDML2 heterodimer
FDML1:FDML2 heterodimer => FDML1:FDML2 heterodimer
Compartment: cytosol
Where:
  FDML1:FDML2 heterodimer = complex of Homologues of FDML1, Ghost homologue of FDML2
  Homologues of FDML1 = any of LOC100790432, LOC100782495, LOC100806029, GLYMA_16G133400, GLYMA_02G053400, GLYMA_18G038300, LOC100812353

Step 2: Translocation of Hd3a:14-3-3 protein heterotetramer
Hd3a:GF14C heterotetramer => Hd3a:GF14C heterotetramer
Compartment: cytosol
Where:
  Hd3a:GF14C heterotetramer = complex of 2 Homologues of 14-3-3 (LOC_Os02g36974), 2 Ghost homologue of Hd3a
  Homologues of 14-3-3 (LOC_Os02g36974) = any of GF14A, SGF14M

Genes (9): GF14A, GLYMA_02G053400, GLYMA_16G133400, GLYMA_18G038300, LOC100782495, LOC100790432, LOC100806029, LOC100812353, SGF14M